Pyrimidine biosynthesis in Desulfarculus baarsii DSM 2075

Genome GCF_000143965.1 (Thermodesulfobacteriota); 9 of 10 orthologous groups present.

- PyrB, Asparta (COG0540; Hte carbamoyltransferase, catalytic subunit): DEBA_RS13215 (WP_013259447.1, 308 aa)
- AllB, Dihydroorotase (COG0044; EC 3.5.2.3): DEBA_RS13220 (WP_013259448.1, 434 aa)
- PyrD, Dihydroorotate dehydrogenase (COG0167; EC 1.3.5.2): DEBA_RS14350 (WP_013259669.1, 307 aa)
- PyrE, Orotate phosphoribosyltransferase (COG0461; EC 2.4.2.10): DEBA_RS15335 (WP_013259859.1, 251 aa)
- PyrF, Orotidine-5'-phosphate decarboxylase (COG0284; EC 4.1.1.23): DEBA_RS14450 (WP_013259687.1, 230 aa)
- Adk, Adenylate kinase (COG0563; EC 2.7.4.3): DEBA_RS14555 (WP_013259708.1, 213 aa)
- PyrH, Uridylate kinase (COG0528; EC 2.7.4.22): DEBA_RS03720 (WP_013257569.1, 239 aa)
- Ndk, Nucleoside diphosphate kinase (COG0105; EC 2.7.4.6): DEBA_RS12175 (WP_013259237.1, 153 aa)
- PyrG, CTP synthase (UTP-ammonia lyase) (COG0504; EC 6.3.4.2): DEBA_RS07390 (WP_013258296.1, 546 aa)
Not found in this genome: PyrC (COG0418)
